Pathway: Folate transport and metabolism - Steroidobacter denitrificans
KEGG pathway sdf04981
Organism: Steroidobacter denitrificans (Prokaryotes > Bacteria > other Gammaproteobacteria > Steroidobacter)
Derived from the reference map by orthology, which does not show that the pathway is active here.
Class: Organismal Systems > Digestive system

[Genes]
- ACG33_06095: hypothetical protein [K01934; EC 6.3.3.2]
- ACG33_06230: dihydrofolate reductase [K00287; EC 1.5.1.3]
- ACG33_10510: glycine hydroxymethyltransferase [K00600; EC 2.1.2.1]
- ACG33_06220: thymidylate synthase [K00560; EC 2.1.1.45]
- ACG33_06420: 5-methyltetrahydrofolate--homocysteine methyltransferase [K00548; EC 2.1.1.13]
